Organism: Schistocephalus solidus. Proteins placed by automatic annotation (unreviewed entries).

Sub-pathway: pyridoxine 5'-phosphate from D-erythrose 4-phosphate
Step 3 of 5: phosphoserine transaminase (EC 2.6.1.52). Genes: SSLN_LOCUS16426 (A0A183TIX8)
  O-phospho-L-serine + 2-oxoglutarate = 3-phosphooxypyruvate + L-glutamate [RHEA:14329]

Pathway: pyridoxine 5'-phosphate biosynthesis (cofactor biosynthesis) in Schistocephalus solidus.
